Organism: Legionella massiliensis. Proteins placed by automatic annotation (unreviewed entries).

Sub-pathway: L-serine from 3-phospho-D-glycerate
Step 2 of 3: phosphoserine transaminase (EC 2.6.1.52). Genes: serC (BN59_03480, A0A078L1N0)
  O-phospho-L-serine + 2-oxoglutarate = 3-phosphooxypyruvate + L-glutamate [RHEA:14329]
  4-(phosphooxy)-L-threonine + 2-oxoglutarate = (R)-3-hydroxy-2-oxo-4-phosphooxybutanoate + L-glutamate [RHEA:16573]

Pathway: L-serine biosynthesis (amino-acid biosynthesis) in Legionella massiliensis.
